Organism: Euzebyella marina RN62, genome GCF_003687485.1 (Bacteroidota); 2 of 24 orthologous groups of one pathway present.

- CysG, Uroporphyrinogen-III C-methyltransferase (COG0007; EC 2.1.1.107): D1013_RS05365 (WP_121847891.1, 266 aa), D1013_RS10135 (WP_121848720.1, 257 aa)
  uroporphyrinogen III + 2 S-adenosyl-L-methionine = precorrin-2 + 2 S-adenosyl-L-homocysteine + H(+)
- PduO, Cob(II)alamin adenosyltransferase (COG2096; EC 2.5.1.17): D1013_RS15425 (WP_121849682.1, 186 aa)
  (1) 2 cob(II)alamin + reduced [electron-transfer flavoprotein] + 2 ATP = 2 adenosylcob(III)alamin + 2 triphosphate + oxidized [electron-transfer flavoprotein] + 3 H(+). (2) 2 cob(II)yrinate a,c diamide + reduced [electron-transfer flavoprotein] + 2 ATP = 2 adenosylcob(III)yrinate a,c-diamide + 2 triphosphate + oxidized [electron-transfer flavoprotein] + 3 H(+)
Not found in this genome: CobF (COG2243), CobJ (COG1010), CobM (COG2875), CobK (COG2099), CobL (COG2241), CobL (COG2242), CobH (COG2082), CobB (COG1797), CobN (COG1429), CobT2 (COG4547), BtuR (COG2109), CobQ (COG1492), CbiB (COG1270), CobY (COG2266), CobU (COG2087), CobS (COG0368), CbiK (COG4822), SirB (COG2138), CbiG (COG2073), CbiD (COG1903), CobT (COG2038), CbiZ (COG1865)

Pathway or system: Cobalamine/B12 biosynthesis.
